Gluconeogenesis in Flaviflexus ciconiae

Class: Carbohydrate biosynthesis. Proteins placed by automatic annotation (unreviewed entries).

Member: phosphoenolpyruvate carboxykinase (GTP) (EC 4.1.1.32). Genes: pckG (EJ997_08080, A0A3Q9G4P7)
  oxaloacetate + GTP = phosphoenolpyruvate + GDP + CO2 [RHEA:10388]
Member: glucose-6-phosphate isomerase (EC 5.3.1.9). Genes: pgi (EJ997_05730, A0A3S9PX24)
  alpha-D-glucose 6-phosphate = beta-D-fructose 6-phosphate [RHEA:11816]
Member: triose-phosphate isomerase (EC 5.3.1.1). Genes: tpiA (EJ997_03850, A0A3Q9G605)
  D-glyceraldehyde 3-phosphate = dihydroxyacetone phosphate [RHEA:18585]
